# Quorum sensing - Psychrobacillus glaciei
KEGG pathway psyo02024
Organism: Psychrobacillus glaciei (Prokaryotes > Bacteria > Bacilli > Psychrobacillus)
The steps and any description are KEGG's general ones. This genome's genes are matched to them by orthology.
Class: Cellular Processes > Cellular community - prokaryotes

Interactions and regulation (reference wiring, genes placed by orthology)
- Oxygen activates PB01_06075 [ciaH]/PB01_18665 [ciaH].
- PB01_06075 [ciaH]/PB01_18665 [ciaH] activates PB01_18660 [ciaR] by phosphorylation.
- PB01_15160 [luxS] is linked to R-THMF (relation type not given).
- PB01_03295 [spo0F] activates spo0A by phosphorylation.
- PB01_04100 [plcR] induces expression of PB01_04100 [plcR] and PB01_04230 [nprR]/PB01_03770 [nprR]/PB01_09025 [nprR].

Genes
- PB01_15160: S-ribosylhomocysteine lyase [K07173; EC 4.4.1.21]
- hfq (PB01_07125): RNA chaperone Hfq [K03666]
- PB01_09485: anthranilate synthase component I family protein [K01657; EC 4.1.3.27]
- PB01_17300: hypothetical protein [K01999]
- PB01_09750: ABC transporter permease [K01999]
- PB01_08315: ethanolamine utilization protein EutJ [K01999]
- PB01_17290: branched-chain amino acid ABC transporter permease [K01997]
- PB01_09735: branched-chain amino acid ABC transporter permease [K01997]
- PB01_08320: branched-chain amino acid ABC transporter permease [K01997]
- PB01_17285: ATP-binding cassette domain-containing protein [K01995]
- PB01_09730: branched-chain amino acid ABC transporter permease [K01998]
- PB01_08325: branched-chain amino acid ABC transporter permease [K01998]
- PB01_09745: ABC transporter ATP-binding protein [K01995]
- PB01_08330: ABC transporter ATP-binding protein [K01995]
- PB01_09740: ABC transporter ATP-binding protein [K01996]
- PB01_08335: ABC transporter ATP-binding protein [K01996]
- PB01_17280: ABC transporter ATP-binding protein [K01996]
- PB01_12730: long-chain fatty acid--CoA ligase [K01897; EC 6.2.1.3]
- PB01_15225: fatty acid--CoA ligase family protein [K01897; EC 6.2.1.3]
- PB01_01710: Crp/Fnr family transcriptional regulator [K10914]
- PB01_11045: GTP cyclohydrolase II [K01497; EC 3.5.4.25]
- ribD (PB01_11040): bifunctional diaminohydroxyphosphoribosylaminopyrimidine deaminase/5-amino-6-(5-phosphoribosylamino)uracil reductase RibD [K11752; EC 3.5.4.26, 1.1.1.193]
- PB01_01705: DMT family transporter [K09936]
- PB01_01715: DMT family transporter [K09936]
- PB01_06075: sensor histidine kinase [K14982; EC 2.7.13.3]
- PB01_18665: sensor histidine kinase [K14982; EC 2.7.13.3]
- PB01_18660: DNA-binding response regulator [K14983]
- PB01_05085: peptide ABC transporter substrate-binding protein [K15580]
- PB01_05090: ABC transporter permease [K15581]
- PB01_05095: ABC transporter permease [K15582]
- PB01_05100: ABC transporter ATP-binding protein [K15583]
- PB01_05105: ABC transporter ATP-binding protein [K10823]
- PB01_19525: glutathione ABC transporter substrate-binding protein [K02035]
- PB01_01670: oligopeptide-binding protein AppA [K02035]
- PB01_04380: ABC transporter substrate-binding protein [K02035]
- PB01_02285: glutathione ABC transporter substrate-binding protein [K02035]
- PB01_02350: glutathione ABC transporter substrate-binding protein [K02035]
- PB01_05070: oligopeptide ABC transporter substrate-binding protein [K02035]
- PB01_15895: ABC transporter substrate-binding protein [K02035]
- PB01_19535: ABC transporter permease [K02033]
- PB01_01660: ABC transporter permease [K02033]
- PB01_04370: ABC transporter permease [K02033]
- PB01_02295: ABC transporter permease [K02033]
- PB01_05060: ABC transporter permease [K02033]
- PB01_15890: ABC transporter permease [K02033]
- PB01_19530: ABC transporter permease [K02034]
- PB01_01665: ABC transporter permease [K02034]
- PB01_04375: ABC transporter permease [K02034]
- PB01_05065: ABC transporter permease [K02034]
- PB01_14175: ABC transporter permease subunit [K02034]
- PB01_15885: ABC transporter permease [K02034]
- PB01_02290: ABC transporter permease subunit [K02034]
- PB01_01650: ABC transporter ATP-binding protein [K02031]
- PB01_04360: ABC transporter ATP-binding protein [K02031]
- PB01_02300: ABC transporter ATP-binding protein [K02031]
- PB01_05050: ABC transporter ATP-binding protein [K02031]
- PB01_15905: ABC transporter ATP-binding protein [K02031]
- PB01_19520: ABC transporter ATP-binding protein [K02031]
- PB01_19515: dipeptide ABC transporter ATP-binding protein [K02032]
- PB01_01655: dipeptide ABC transporter ATP-binding protein [K02032]
- PB01_15900: dipeptide ABC transporter ATP-binding protein [K02032]
- PB01_20040: ATP-binding cassette domain-containing protein [K02032]
- PB01_04365: dipeptide ABC transporter ATP-binding protein [K02032]
- yidC (PB01_18005): membrane protein insertase YidC [K03217]
- yidC (PB01_20825): membrane protein insertase YidC [K03217]
- PB01_03760: hypothetical protein [K02250]
- PB01_14835: hypothetical protein [K02250]
- PB01_12255: protein translocase subunit SecDF [K12257]
- PB01_19940: preprotein translocase subunit SecE [K03073]
- PB01_14535: preprotein translocase subunit SecG [K03075]
- PB01_19760: preprotein translocase subunit SecY [K03076]
- yajC (PB01_12275): preprotein translocase subunit YajC [K03210]
- secA (PB01_04585): preprotein translocase subunit SecA [K03070; EC 7.4.2.8]
- secA (PB01_04900): preprotein translocase subunit SecA [K03070; EC 7.4.2.8]
- PB01_06515: signal recognition particle-docking protein FtsY [K03110]
- PB01_06525: signal recognition particle protein [K03106; EC 3.6.5.4]
- PB01_04710: DNA-binding response regulator [K07692]
- PB01_03295: response regulator [K02490]
- spo0A (PB01_11490): sporulation transcription factor Spo0A [K07699]
- PB01_04100: helix-turn-helix domain-containing protein [K20391]
- PB01_04230: XRE family transcriptional regulator [K20480]
- PB01_03770: tetratricopeptide repeat protein [K20480]
- PB01_09025: helix-turn-helix domain-containing protein [K20480]
